7,8-dihydroneopterin triphosphate biosynthesis in Paragemmobacter aquarius

Class: Cofactor biosynthesis. Proteins placed by automatic annotation (unreviewed entries).

Sub-pathway: 7,8-dihydroneopterin triphosphate from GTP
Step 1 of 1: GTP cyclohydrolase I (EC 3.5.4.16). Genes: folE2 (HYN69_11475, A0A2S0UMJ8)
  GTP + H2O = 7,8-dihydroneopterin 3'-triphosphate + formate + H(+) [RHEA:17473]
